Cornified envelope formation - Streptomyces albireticuli
KEGG pathway salj04382
Organism: Streptomyces albireticuli (Prokaryotes > Bacteria > Actinomycetota > Streptomyces)
Projected from a reference pathway through KEGG orthologs, so not all of it need apply to this organism.
Class: Organismal Systems > Development and regeneration

Genes:
  SMD11_0559: protein-arginine deiminase [K01481; EC 3.5.3.15]
  hutH (SMD11_2561): histidine ammonia-lyase [K01745; EC 4.3.1.3]
  hutH (SMD11_6598): Histidine ammonia-lyase [K01745; EC 4.3.1.3]
